Organism: Trichoderma guizhouense. Proteins placed by automatic annotation (unreviewed entries).

Sub-pathway: CTP from UDP
Step 2 of 2: CTP synthase (glutamine hydrolyzing) (EC 6.3.4.2). Genes: A0O28_0012190 (A0A1T3CAV9)
  UTP + L-glutamine + ATP + H2O = CTP + L-glutamate + ADP + phosphate + 2 H(+) [RHEA:26426]

Pathway: CTP biosynthesis via de novo pathway (pyrimidine metabolism) in Trichoderma guizhouense.
